S-methyl-5-thio-α-D-ribose 1-phosphate degradation I

Organism: Quercus suber
Source: CorkoakCyc enzyme list, placed on PMN pathways by enzyme name (computationally predicted pathway/genome database)

Reactions in order:
1. S-methyl-5-thio-α-D-ribose 1-phosphate => 5-(methylsulfanyl)-ribulose 1-phosphate (EC 5.3.1.23; 5.3.1.23-RXN)
   enzyme: 5-methylthioribose-1-phosphate isomerase, encoded by LOC112002450, LOC111996660, LOC111989048
2. 5-(methylsulfanyl)-ribulose 1-phosphate => 5-(methylsulfanyl)-2,3-dioxopentyl 1-phosphate + H2O (EC 4.2.1.109; R145-RXN)
   enzyme: methylthioribulose-1-phosphate dehydratase, encoded by LOC112016792, LOC111994666, LOC112026217, LOC112035008
3. 5-(methylsulfanyl)-2,3-dioxopentyl 1-phosphate => H+ + 2-hydroxy-5-(methylsulfanyl)-3-oxopent-1-enyl 1-phosphate (EC 5.3.2.5; R82-RXN)
   enzyme: 2,3-diketo-5-methylthio-1-phosphopentane enolase, encoded by LOC112010178
4. 2-hydroxy-5-(methylsulfanyl)-3-oxopent-1-enyl 1-phosphate + H2O => 1,2-dihydroxy-5-(methylsulfanyl)pent-1-en-3-one + phosphate (EC 3.1.3.87; R83-RXN)
   enzyme: 2-hydroxy-3-keto-5-methylthiopentenyl-1- phosphate phosphatase, encoded by LOC112010178, LOC112033224
5. 1,2-dihydroxy-5-(methylsulfanyl)pent-1-en-3-one + dioxygen => H+ + 4-(methylsulfanyl)-2-oxobutanoate + formate (EC 1.13.11.54; R147-RXN)
   enzyme: 1,2-dihydroxy-5-(methylthio)pent-1-en-3-one:oxygen oxidoreductase (formate-forming), encoded by LOC111992450, LOC112012317, LOC112001267
6. 2-oxoglutaramate + L-methionine <=> L-glutamine + 4-(methylsulfanyl)-2-oxobutanoate (EC 2.6.1; RXN-15650)
   enzyme: 2-oxo-4-methylthiobutanoate-glutamine aminotransferase, encoded by LOC112033148, LOC112034923
7. 2-oxoglutaramate + H2O => 2-oxoglutarate + ammonium (EC 3.5.1.3, 3.5.1.111; RXN-13072)
   enzyme: 2-oxoglutaramate amidase, encoded by LOC112004612, LOC112028231, LOC111998922

Genes (17): LOC112002450, LOC111996660, LOC111989048, LOC112016792, LOC111994666, LOC112026217, LOC112035008, LOC112010178, LOC112033224, LOC111992450, LOC112012317, LOC112001267, LOC112033148, LOC112034923, LOC112004612, LOC112028231, LOC111998922

Identifier: PWY-4361
Pathway class: S-methyl-5-thio-α-D-ribose 1-phosphate Degradation
Part of: L-methionine salvage cycle II (plants)
Linked pathways: S-methyl-5-thio-α-D-ribose 1-phosphate -> S-methyl-5'-thioadenosine degradation II; L-methionine -> S-adenosyl-L-methionine biosynthesis

Summary (from the reference record of this pathway):
General Background Polyamines, organic molecules with multiple amino groups, are critical for proper regulation of the cell cycle, and are synthesized in large amounts in rapidly growing cells. During polyamine synthesis L-methionine is consumed through the utilization of S-adenosyl-L-methionine (SAM), in a reaction that releases S-methyl-5'-thioadenosine (MTA) (see the pathway spermidine biosynthesis I for an example). MTA is a strong inhibitor of polyamine biosynthesis and transmethylation reactions, and its concentration is tightly regulated. This control is achieved through the methionine salvage I (bacteria and plants) pathway, where MTA is recycled through a series of reactions that convert its 5-methylthio-D-ribose moiety to L-methionine. About This Pathway The methionine salvage pathway is found in a wide variety of organisms, including bacteria, protozoa, plants and mammals. It has been partially characterized for a number of organisms, including rat [PMID 7852397, 7068632, 7007366], plants, yeast [PMID 3906034], bacteria and protozal parasites [PMID 8585735, 11443076]. The best characterized pathway is from the Gram-negative bacterium Klebsiella pneumoniae [PMID 8694776, 11371200, 9880484, 7852397, 8227039]. However, the initial steps of the methionine salvage pathway, between S-methyl-5'-thioadenosine (MTA) and 5-methylthioribulose-1-phosphate (MTRP), are different between microorganisms (such as the bacteria Klebsiella pneumoniae [PMID 8694776] and Bacillus subtilis [PMID 12022921]), protozoa (such as Giardia intestinalis and Plasmodium falciparum [PMID 2854458]) and mammalian cells. This pathway shows the methionine salvage pathway utilized by most bacteria. In all cases, MTRP is subsequently recycled to L-methionine by the same route. This metabolic differences in the first step of the pathway are being exploited for developing new drugs targeted against pathogenic microorganisms that utilize the MTA nucleosidase-MTR kinase pathway [PMID 2854458, 2153115, 1929327]. MTRP is coverted to 5-(methylthio)-2,3-dioxopentyl phosphate by the extraction of a water molecule, and the later is converted to 1,2-dihydroxy-5-(methylthio)pent-1-en-3-one by the enzyme 2,3-diketo-5-methylthiopentyl-1-phosphate enolase, which at least in some strains, such as Bacillus subtilis, is a member of the RubisCO protein family [PMID 17352497]. 1,2-dihydroxy-5-(methylthio)pent-1-en-3-one can be oxidized to 2-oxo-4-methylthiobutanoate (KMTB) non-enzymatically in the presence of air [PMID 7852397]. However, in the cell this reaction is catalyzed by the enzyme acireductone dioxygenase [Ni(II)-requiring] [PMID 11371200, 9880484]. It is yet unknown whether the non-enzymatic reaction occurs in vivo [PMID 7852397]. 1,2-dihydroxy-5-(methylthio)pent-1-en-3-one can also be oxidized to formate and 3-S-methylmercaptopropionate, which is a shunt of the methionine salvage pathway (see methylthiopropionate biosynthesis) [PMID 11371200, 9880484, 7852397]. Interestingly, the two reactions are catalyzed by enzymes that share a common polypeptide sequence and differ only in the metal ion present. The Fe-ARD enzyme catalyzes the conversion to 2-oxo-4-methylthiobutanoate, while the Ni-ARD enzyme produces 3-S-methylmercaptopropionate [PMID 12022880]. The purpose of this off-pathway reaction is yet unknown; it may, however, provide a mechanism for regulating L-methionine levels in vivo [PMID 11371200]. This Pathway in Plants: In plants, this methionine recycling pathway is known as the MTA or Yang Cycle. While studying the production of ethylene in apple fruit tissue, Baur and Yang noted that, although methionine was in quantities sufficient for the production of ethylene only for a few hours, ethylene was being produced for months. Since no volatile sulfur was detected, it was postulated that it was recycled to replenish the methionine pool. It was later shown that the methylthio group of MTA was recycled to methionine via 5'-methylthioribose (MTR) and 5'-methylthioribose-1-phosphate (MTR-1-P). It was initially thought that this methylthio group was transferred to a four carbon acceptor molecule such as homoserine to regenerate methionine. Later studies however showed that in plants, like in yeast cells, rat liver and bacterial extracts, the ribose moiety of MTA was also incorporated into the 2-aminobutyrate moiety of methionine. In animals, MTA is also recycled to methionine but not through the production of MTR. Instead, MTA is phosphorolytically cleaved by MTA phosphorylase (EC 2.4.2.28) to yield MTR-1-P. Although the participation of α-keto-γ-methylthiobutyric acid (KMB) as an intermediate in the Yang Cycle has been demonstrated in avocado extracts, little is known of the exact nature of the intermediates involved in the rest of the cycle. Key Notes on the plant Enzymes: Few enzymes have been characterized in plants for this pathway, and even fewer have been characterized with nucleic and/or protein sequences. The section of the pathway from SAM to MTR is fairly well characterized with enzymes purified from several species: methionine-adenosyltransferases (SAM), ACC synthases, MTA nucleosidases and MTR kinases. The latter part of the pathway, leading to the formation of KMB, has proven elusive. The conversion of KMB to methionine appears to occur rapidly as KMB does not seem to accumulate in plants. Recently, an enzyme from rice catalyzing the Fe2+-acireductone dioxygenase step (EC 1.13.11.54) has been isolated. This enzyme appears to have a preference for Fe2+ rather than Ni2+ suggesting the enzyme might be involved mostly in the methionine salvage I (bacteria and plants) rather than the shunt pathway producing the cytotoxic compound 3-S-methylthiopropionate (methylthiopropionate biosynthesis) [PMID 16297065]. Review: [PMID 19946895]
